Reactions with no subsystem in Bacillus sonorensis L12
Subsystem of AGORA2 Bacillus sonorensis L12, a genome-scale metabolic model of Bacillus sonorensis L12, version 2.01. It holds 25 reactions and 48 genes.

1. ATP synthase (four protons for one ATP), EC 3.6.3.14
   ADP [cytosol] + 4 H+ [extracellular space] + phosphate [cytosol] -> ATP [cytosol] + H2O [cytosol] + 3 H+ [cytosol]
   Genes: 1274524.3.peg.3731 and 1274524.3.peg.3732 and 1274524.3.peg.3733 and 1274524.3.peg.3734 and 1274524.3.peg.3735 and 1274524.3.peg.3736 and 1274524.3.peg.3737 and 1274524.3.peg.3738

2. cytochrome oxidase bd (ubiquinol-8: 2 protons), EC 1.10.3.14
   2 H+ [cytosol] + 0.5 O2 [cytosol] + Ubiquinol-8 [cytosol] -> H2O [cytosol] + 2 H+ [extracellular space] + Ubiquinone-8 [cytosol]
   Genes: 1274524.3.22_19.peg or 1274524.3.23_17.peg or 1274524.3.3954_19.peg or 1274524.3.3955_17.peg

3. menaquinol oxidase (7:2 protons), EC 1.10.3.12
   4 H+ [cytosol] + Menaquinol 7 [cytosol] + 0.5 O2 [cytosol] -> H2O [cytosol] + 4 H+ [extracellular space] + Menaquinone 7 [cytosol]
   Genes: g.31657.CDS.3098 and g.31657.CDS.3830 and g.31657.CDS.3839 and g.31657.CDS.3612

4. Cytochrome-c reductase (menaquinol 7: 3 protons), EC 1.10.2.2
   2 Ferricytochrome c [cytosol] + H+ [cytosol] + Menaquinol 7 [cytosol] <-> 2 Ferrocytochrome C [cytosol] + 3 H+ [extracellular space] + Menaquinone 7 [cytosol]
   Genes: g.31657.CDS.438 and g.31657.CDS.467 and g.31657.CDS.554

5. cytochrome-c oxidase (2 protons), EC 1.9.3.1
   2 Ferrocytochrome C + 2 H+ + 0.5 O2 -> 2 Ferricytochrome c + H2O  (cytosol)
   Genes: g.31657.CDS.2665 or g.31657.CDS.2348 or g.31657.CDS.2433 or g.31657.CDS.2439

6. cytochrome-c oxidase (H+/e- = 2), EC 1.9.3.1
   2 Ferrocytochrome C [cytosol] + 6 H+ [cytosol] + 0.5 O2 [cytosol] -> 2 Ferricytochrome c [cytosol] + H2O [cytosol] + 4 H+ [extracellular space]
   Genes: g.31657.CDS.2665 and g.31657.CDS.2433 and g.31657.CDS.2348 and g.31657.CDS.2439

7. FMNH2-dependent monooxygenase, EC 1.14.14.5
   Reduced FMN + Isethionic acid + O2 -> FMN + glycolaldehyde + H2O + H+ + Sulfite  (cytosol)
   Genes: g.31657.CDS.316

8. FMNH2-dependent monooxygenase (methanesulfonate), EC 1.14.14.34, 1.14.14.5, 1.14.14.
   Reduced FMN + methanesulfonate + O2 -> formaldehyde + FMN + H2O + H+ + Sulfite  (cytosol)
   Genes: g.31657.CDS.316

9. FMNH2-dependent monooxygenase (ethanesulfonate)
   ethanesulfonate + Reduced FMN + O2 -> Acetaldehyde + FMN + H2O + H+ + Sulfite  (cytosol)
   Genes: g.31657.CDS.316

10. FMNH2-dependent monooxygenase (butanesulfonate), EC 1.14.14.5
   butanesulfonate + Reduced FMN + O2 -> Butanal + FMN + H2O + H+ + Sulfite  (cytosol)
   Genes: g.31657.CDS.316

11. FMN-dependent monooxygenase (hexanesulfonate)
   Reduced FMN + hexanesulfonate + O2 -> FMN + H2O + H+ + hexanal + Sulfite  (cytosol)
   Genes: g.31657.CDS.316

12. FMNH2-dependent monooxygenase (sulfoacetate)
   Reduced FMN + O2 + sulfoacetate -> FMN + glyoxylate + H2O + H+ + Sulfite  (cytosol)
   Genes: g.31657.CDS.316

13. Fe2 NAD oxidoreductase
   2 Fe2+ + H+ + NAD+ <-> 2 Fe3+ + NADH  (cytosol)
   Genes: g.31657.CDS.3610 or g.31657.CDS.666

14. biomass180
   0.0079397 10-Formyltetrahydrofolate + 0.0079397 2-Demethylmenaquinone 8 + 0.0079397 5-Methyltetrahydrofolate + 0.0079397 acyl carrier protein + 0.0018061 Peptidoglycan polymer (n subunits) + 0.0079397 Adenosylcobalamin + 0.0018061 Anteisoheptadecanoyllipoteichoic acid (n=24), linked, unsubstituted + 0.0018061 Anteisoheptadecanoyllipoteichoic acid (n=24), linked, N-acetyl-D-glucosamine + 0.0018061 Anteisoheptadecanoyllipoteichoic acid (n=24), linked, D-alanine substituted + 0.0018061 Anteisoheptadecanoyllipoteichoic acid (n=24), linked, glucose substituted + 0.26756 L-alanine + 0.0079397 S-Adenosyl-L-methionine + 0.1934 L-arginine + 0.14833 L-asparagine + 0.14833 L-aspartate + 41.2914 ATP + 0.0079397 calcium(2+) + 0.0079397 Chloride + 0.0085871 cardiolipin (tetraoctadecanoyl, n-C18:0) + 0.0085871 cardiolipin (14-methyl-hexadecanoyl, anteiso-C17) + 0.0085871 cardiolipin (15-methyl-hexadecanoyl, iso-C17) + 0.0079397 CoA + 0.0079397 Co2+ + 0.026124 CTP + 0.0079397 Cu2+ + 0.056954 L-cysteine + 0.014722 dATP + 0.012152 dCTP + 0.012152 dGTP + DNA replication + 0.014722 dTTP + 0.0079397 FAD + 0.0079397 Fe2+ + 0.0079397 Fe3+ + 0.26101 L-glutamine + 0.26101 L-glutamate + 0.40933 Glycine + 0.0018061 glycerol teichoic acid (n=45), linked, unsubstituted + 0.0018061 glycerol teichoic acid (n=45), linked, D-ala substituted + 0.0018061 glycerol teichoic acid (n=45), linked, glucose substituted + 0.0079397 Reduced glutathione + 0.042403 GTP + 41.257 H+ + 0.081948 L-histidine + 0.0018061 Isoheptadecanoyllipoteichoic acid (n=24), linked, unsubstituted + 0.0018061 Isoheptadecanoyllipoteichoic acid (n=24), linked, N-acetyl-D-glucosamine + 0.0018061 Isoheptadecanoyllipoteichoic acid (n=24), linked, D-alanine substituted + 0.0018061 Isoheptadecanoyllipoteichoic acid (n=24), linked, glucose substituted + 0.27043 L-isoleucine + 0.0079397 potassium + 0.34746 L-leucine + 0.3237 L-lysine + 0.1135 L-methionine + 0.0079397 magnesium + 0.0079397 Mn2+ + 0.0079397 Menaquinone 8 + 0.0079397 NAD+ + 0.0079397 NADP+ + 0.0085871 phosphatidylethanolamine (dioctadecanoyl, n-C18:0) + 0.0085871 Phosphatidylethanolamine (14-methyl-hexadecanoyl, anteiso-C17) + 0.0085871 Phosphatidylethanolamine (15-methyl-hexadecanoyl, iso-C17) + 0.0085871 Phosphatidylglycerol (dioctadecanoyl, n-C18:0) + 0.0085871 Phosphatidylglycerol (14-methyl-hexadecanoyl, anteiso-C17) + 0.0085871 Phosphatidylglycerol (15-methyl-hexadecanoyl, iso-C17) + 0.17619 L-phenylalanine + 0.0079397 Protoheme + 0.16103 L-proline + Protein biosynthesis + 0.0079397 Putrescine + 0.0079397 Pyridoxal 5-phosphate + 0.0079397 Ubiquinone-8 + 0.0079397 Riboflavin + RNA transcription + 0.21675 L-serine + 0.0079397 Siroheme + 0.0079397 sulfate + 0.0079397 Spermidine + 0.0018061 Stearoyllipoteichoic acid (n=24), linked, unsubstituted + 0.0018061 Stearoyllipoteichoic acid (n=24), linked, N-acetyl-D-glucosamine + 0.0018061 Stearoyllipoteichoic acid (n=24), linked, D-alanine substituted + 0.0018061 Stearoyllipoteichoic acid (n=24), linked, glucose substituted + 0.0018061 minor teichoic acid (acetylgalactosamine glucose phosphate, n=30) + 0.001806 teichuronic acid (GlcA + GalNac, 45 repeating unit) + 0.0079397 5,6,7,8-Tetrahydrofolate + 0.0079397 Thiamine diphosphate + 0.18684 L-threonine + 0.054496 L-tryptophan + 0.11104 L-tyrosine + 0.0018061 Undecaprenyl diphosphate + 0.001806 UDP-D-glucuronate + 0.028225 UTP + 0.30772 L-valine + 0.0079397 Zinc -> 0.0072242 Peptidoglycan polymer (n-1 subunits) + 41.257 ADP + 0.0079397 apoprotein + Produced biomass + 0.0079397 Cobinamide + 0.0079397 5,6-Dimethylbenzimidazole + 45.354 H2O + 41.2491 phosphate + 0.1849 Diphosphate  (cytosol)

15. flavin reductase (NAD), EC 1.5.1.36, 1.5.1.41
   H+ + NADH + Riboflavin -> NAD+ + Reduced riboflavin  (cytosol)
   Genes: g.31657.CDS.1568

16. hydrogenase (ubiquinone-8: 2 protons), EC 1.12.99.6
   Hydrogen [cytosol] + 2 H+ [cytosol] + Ubiquinone-8 [cytosol] -> 2 H+ [extracellular space] + Ubiquinol-8 [cytosol]
   Genes: unknown genes and (g.31657.CDS.760 or g.31657.CDS.4822) and unknown gene

17. NADH dehydrogenase (ubiquinone-8 ), EC 1.6.5.3
   H+ + NADH + Ubiquinone-8 -> NAD+ + Ubiquinol-8  (cytosol)
   Genes: (g.31657.CDS.3418 or g.31657.CDS.3248 or g.31657.CDS.1509) or g.31657.CDS.1855

18. NADH dehydrogenase (demethylmenaquinone-8 & 0 protons), EC 1.6.5.3
   2-Demethylmenaquinone 8 + H+ + NADH -> 2-Demethylmenaquinol 8 + NAD+  (cytosol)
   Genes: (g.31657.CDS.3418 or g.31657.CDS.3248 or g.31657.CDS.1509) or g.31657.CDS.1855

19. Nitrate reductase (Ubiquinol-8), EC 1.7.99.4
   2 H+ [cytosol] + Nitrate [cytosol] + Ubiquinol-8 [cytosol] -> H2O [cytosol] + 2 H+ [extracellular space] + Nitrite [cytosol] + Ubiquinone-8 [cytosol]
   Genes: 1274524.3.1130_3.peg or 1274524.3.1131_4.peg or 1274524.3.1132_2.peg or 1274524.3.1133_1.peg or 1274524.3.1176_3.peg or 1274524.3.1177_4.peg or 1274524.3.1178_2.peg or 1274524.3.1179_1.peg

20. nitrite Reductase (NADH), EC 1.7.1.15
   5 H+ + 3 NADH + Nitrite -> 2 H2O + 3 NAD+ + Ammonium  (cytosol)
   Genes: 1274524.3.2939_49.peg or 1274524.3.2941_49.peg or 1274524.3.2942_52.peg

21. Nitrite reductase (NADP), EC 1.7.1.4
   5 H+ + 3 NADPH + Nitrite -> 2 H2O + 3 NADP+ + Ammonium  (cytosol)
   Genes: 1274524.3.2939_49.peg or 1274524.3.2941_49.peg or 1274524.3.2942_52.peg

22. Cytochrome oxidase, proton pump (Menaquinol), EC 1.10.3.12
   4 H+ [cytosol] + Menaquinol 8 [cytosol] + 0.5 O2 [cytosol] -> H2O [cytosol] + 4 H+ [extracellular space] + Menaquinone 8 [cytosol]
   Genes: 1274524.3.2502_8.peg or 1274524.3.2503_7.peg or 1274524.3.2504_6.peg or 1274524.3.2505_5.peg

23. NADH dehydrogenase (menaquinone-8 & 0 protons), EC 1.6.5.3
   H+ + Menaquinone 8 + NADH -> Menaquinol 8 + NAD+  (cytosol)
   Genes: (g.31657.CDS.3418 or g.31657.CDS.1509 or g.31657.CDS.3248) or g.31657.CDS.1855

24. cytochrome oxidase bd (menaquinol-8: 2 protons), EC 1.10.3.12
   2 H+ [cytosol] + Menaquinol 8 [cytosol] + 0.5 O2 [cytosol] -> H2O [cytosol] + 2 H+ [extracellular space] + Menaquinone 8 [cytosol]
   Genes: 1274524.3.22_19.peg or 1274524.3.23_17.peg or 1274524.3.3954_19.peg or 1274524.3.3955_17.peg

25. Nitrate reductase (Menaquinol-8), EC 1.7.99.4
   2 H+ [cytosol] + Menaquinol 8 [cytosol] + Nitrate [cytosol] -> H2O [cytosol] + 2 H+ [extracellular space] + Menaquinone 8 [cytosol] + Nitrite [cytosol]
   Genes: 1274524.3.1130_3.peg or 1274524.3.1131_4.peg or 1274524.3.1132_2.peg or 1274524.3.1133_1.peg or 1274524.3.1176_3.peg or 1274524.3.1177_4.peg or 1274524.3.1178_2.peg or 1274524.3.1179_1.peg